Organism: Streptococcus sinensis. Proteins placed by automatic annotation (unreviewed entries).

Sub-pathway: L-valine from pyruvate
Step 1 of 4: acetolactate synthase (EC 2.2.1.6). Genes: SSIN_0843 (A0A0A0DHS9), SSIN_0842 (A0A0A0DKD3)
  2 pyruvate + H(+) = (2S)-2-acetolactate + CO2 [RHEA:25249]
Step 2 of 4: ketol-acid reductoisomerase (NADP(+)) (EC 1.1.1.86); ketol-acid reductoisomerase [NAD(P)(+)] (EC 1.1.1.383). Genes: ilvC (SSIN_0844, A0A0A0DH55)
  (2R)-2,3-dihydroxy-3-methylbutanoate + NADP(+) = (2S)-2-acetolactate + NADPH + H(+) [RHEA:22068]
  (2R,3R)-2,3-dihydroxy-3-methylpentanoate + NADP(+) = (S)-2-ethyl-2-hydroxy-3-oxobutanoate + NADPH + H(+) [RHEA:13493]
Step 3 of 4: dihydroxy-acid dehydratase (EC 4.2.1.9). Genes: ilvD (SSIN_1854, A0A0A0DED7)
  (2R,3R)-2,3-dihydroxy-3-methylpentanoate = (S)-3-methyl-2-oxopentanoate + H2O [RHEA:27694]
  (2R)-2,3-dihydroxy-3-methylbutanoate = 3-methyl-2-oxobutanoate + H2O [RHEA:24809]
Step 4 of 4: branched-chain-amino-acid transaminase (EC 2.6.1.42). Genes: SSIN_0941 (A0A0A0DF18)
  L-isoleucine + 2-oxoglutarate = (S)-3-methyl-2-oxopentanoate + L-glutamate [RHEA:24801]
  L-valine + 2-oxoglutarate = 3-methyl-2-oxobutanoate + L-glutamate [RHEA:24813]
  L-leucine + 2-oxoglutarate = 4-methyl-2-oxopentanoate + L-glutamate [RHEA:18321]

Pathway: L-valine biosynthesis (amino-acid biosynthesis) in Streptococcus sinensis.
